GDP-L-fucose biosynthesis via de novo pathway in Legionella donaldsonii

Class: Nucleotide-sugar biosynthesis. Proteins placed by automatic annotation (unreviewed entries).

Sub-pathway: GDP-L-fucose from GDP-alpha-D-mannose
Step 2 of 2: GDP-L-fucose synthase (EC 1.1.1.271). Genes: fcl (NCTC13292_01082, A0A378JAL7)
  GDP-beta-L-fucose + NADP(+) = GDP-4-dehydro-alpha-D-rhamnose + NADPH + H(+) [RHEA:18885]
